Organism: Pan paniscus
Source: Rat Genome Database Pathway Ontology annotations
Evidence codes: ISO sequence orthology

Genes annotated directly: ISO from SMPDB (27):
PRXL2B, CYP4F8, PTGDS, PTGIS, CYP2U1, ALOX5, LTC4S, LOC100971127, PTGES, AKR1C3, CYP4F3, ALOX12, PTGS1, ALOX12B, CYP2E1, GPX1, TBXAS1, CBR1, CYP2C8, LTA4H, ALOX15, EPHX2, CYP2J2, CYP2B6, CYP4A11,
PTGS2, GGT1

Pathway: valdecoxib pharmacodynamics pathway
The pathway of valdecoxib-target interaction and of the biochemical or physiological responses to drug. The drug is a selective cyclooxygenase-2 inhibitor. Currently, the prodrug parecoxib is being used as valdecoxib has been removed from the market because its side effects risks.
Identifier: PW:0001696
Parent terms: is a valdecoxib drug pathway
